Pyridoxal 5'-phosphate salvage in Endocarpon pusillum

Class: Cofactor metabolism. Proteins placed by automatic annotation (unreviewed entries).

Other members. Genes: GJ744_002404 (A0A8H7ASN4)
